Hormone signaling, transport, and metabolism

Organism: Quercus lobata
Source: Plant Reactome R-QLO-2744341

Inferred computationally, by protein orthology, from the curated rice pathway; names of forms and residue numbers follow that pathway's proteins.

Parent pathway: Metabolism and regulation
Child pathways:
- Strigolactone biosynthesis (followed by: Strigolactone signaling)
- Strigolactone signaling
- IAA biosynthesis I
- IAA biosynthesis II
- IAA biosynthesis VI (via indole-3-acetamide)
- Brassinosteroid biosynthesis II
- Trans-zeatin biosynthesis
- Cytokinins 7-N-glucoside biosynthesis
- Cytokinins 9-N-glucoside biosynthesis
- Cytokinins-O-glucoside biosynthesis
- Jasmonic acid biosynthesis
- Jasmonic acid signaling
- GA12 biosynthesis
- Gibberellin biosynthesis I (non C-3, non C-13 hydroxylation)
- Gibberellin biosynthesis II (early C-3 hydroxylation)
- Gibberellin biosynthesis III (early C-13 hydroxylation)
- ABA biosynthesis and mediated signaling
- Abscisic acid homeostasis
- Ethylene biosynthesis and signaling
- Brassinosteroid signaling
- Gibberellin signaling
- Salicylic acid signaling
- Auxin signalling
- Auxin transport

Participating genes (sub-pathways included) (274): ABI2, ACS1, ACS7, ACS9, AFB5, ARF1, ARF10, ARF17, ARF2, ARF8, BCAT3, BIM1, BRCA2B, BSK1, BSL1, CCD7, CCD8, CER10, COI1, CPK6, CYP711A1, D27, EIR1, ERF-1, GA2OX8, HDA6, IAA11, IAA16, IDD11, ILL6, LOC115949637, LOC115949638, LOC115949668, LOC115950611, LOC115950704, LOC115951388, LOC115951745, LOC115953215, LOC115953231, LOC115953415, LOC115953605, LOC115953616, LOC115953695, LOC115954705, LOC115954824, LOC115955069, LOC115955678, LOC115955812, LOC115955850, LOC115956073, LOC115956110, LOC115957337, LOC115957349, LOC115957361, LOC115957612, LOC115959241, LOC115959852, LOC115959853, LOC115960313, LOC115960379, LOC115960884, LOC115960932, LOC115963413, LOC115963414, LOC115963416, LOC115964535, LOC115965337, LOC115965651, LOC115965671, LOC115965673, LOC115967433, LOC115968093, LOC115968103, LOC115968116, LOC115968284, LOC115968692, LOC115968864, LOC115969244, LOC115969494, LOC115969895, LOC115969998, LOC115970086, LOC115970224, LOC115970829, LOC115971198, LOC115971577, LOC115971581, LOC115971792, LOC115972225, LOC115972260, LOC115973063, LOC115974045, LOC115974082, LOC115974246, LOC115974287, LOC115974297, LOC115974609, LOC115974720, LOC115974747, LOC115974854, LOC115974911, LOC115975642, LOC115975661, LOC115975662, LOC115975819, LOC115975827, LOC115975828, LOC115975829, LOC115976056, LOC115976092, LOC115976218, LOC115976285, LOC115976380, LOC115976514, LOC115977124, LOC115977400, LOC115977868, LOC115977980, LOC115978412, LOC115978669, LOC115978888, LOC115978896, LOC115978964, LOC115979000, LOC115979200, LOC115979862, LOC115981526, LOC115981529, LOC115981537, LOC115981549, LOC115981594, LOC115981659, LOC115981966, LOC115982060, LOC115982204, LOC115982301, LOC115982342, LOC115984969, LOC115985020, LOC115985386, LOC115985739, LOC115986238, LOC115986378, LOC115986630, LOC115986715, LOC115986722, LOC115986930, LOC115987015, LOC115987237, LOC115987483, LOC115988072, LOC115988073, LOC115988347, LOC115988410, LOC115988756, LOC115988791, LOC115989056, LOC115989354, LOC115989416, LOC115989665, LOC115989751, LOC115989775, LOC115989795, LOC115990424, LOC115991588, LOC115991611, LOC115991625, LOC115991797, LOC115991838, LOC115991856, LOC115992179, LOC115992366, LOC115992552, LOC115992571, LOC115993023, LOC115993831, LOC115993937, LOC115994061, LOC115994424, LOC115994744, LOC115994936, LOC115995061, LOC115995264, MAX2, MP, NCED3, OZS1, PAD4, PAP2, PIN1, PIN4, PIN5, PIN8, PLA2-ALPHA, QL01p008968, QL01p011774, QL01p012343, QL01p028002, QL01p028431, QL01p028491, QL01p028506, QL01p042007, QL02p001975, QL02p064750, QL02p064832, QL03p005842, QL03p005872, QL03p005878, QL03p006470, QL03p029909, QL03p041116, QL03p041156, QL03p055373, QL03p055387, QL04p003310, QL04p006404, QL04p013789, QL04p027754, QL04p030416, QL04p030449, QL04p049277, QL04p055280, QL04p056157, QL04p071328, QL04p080275, QL04p095934, QL05p015495, QL05p015510, QL05p040492, QL05p040562, QL05p043168, QL05p050238, QL05p057609, QL05p087142, QL06p002760, QL06p010906, QL07p010504, QL07p010536, QL07p010704, QL07p025072, QL07p025093, QL07p034707, QL07p034831, QL07p048136, QL08p007802, QL08p013216, QL08p015811, QL08p036626, QL08p062201, QL09p042078, QL10p012493, QL10p013814, QL10p015682, QL10p019748, QL11p000610, QL11p016097, QL11p041872, QL12p024227, QL93p1946_0007, QL93p2003_0002, QL93p2003_0005, RAD51, SAM-2, SPK1, SSN2, TAR2, TDR1, TGA6, WAT1, WRKY17, WRKY40, YSL1, YSL3, YUC6